Integrin signaling - Durio zibethinus (durian)
KEGG pathway dzi04518
Organism: Durio zibethinus (durian) (Eukaryotes > Plants > Eudicots > Mallow family)
The steps and any description are KEGG's general ones. This genome's genes are matched to them by orthology.

## Interactions and regulation (reference wiring, genes placed by orthology)
* Key: -> activation, -| inhibition, => induced expression, =| repressed expression, --- binding, -+- dissociation, ..> indirect effect, -/- lost interaction, ... state change.
* 111284273 [ILK] -| SK41/111281851 [GSK3B] (phosphorylation)

## Genes
* 111281851: shaggy-related protein kinase kappa isoform X1 [K03083; EC 2.7.11.26]
* SK41 (111308582): shaggy-related protein kinase kappa-like isoform X1 [K03083; EC 2.7.11.26]
* 111278631: rac-like GTP-binding protein RAC13 [K04392]
* 111280724: rac-like GTP-binding protein RAC13 [K04392]
* 111281855: rac-like GTP-binding protein 5 [K04392]
* ROP9 (111286447): rac-like GTP-binding protein ARAC7 isoform X1 [K04392]
* 111289134: rac-like GTP-binding protein 3 isoform X1 [K04392]
* 111289737: rac-like GTP-binding protein 3 [K04392]
* 111297918: rac-like GTP-binding protein 5 [K04392]
* 111300116: rac-like GTP-binding protein ARAC11 [K04392]
* 111303199: rac-like GTP-binding protein ARAC7 [K04392]
* 111303226: rac-like GTP-binding protein 5 [K04392]
* 111305874: rac-like GTP-binding protein 5 [K04392]
* 111308746: rac-like GTP-binding protein 5 [K04392]
* 111313252: rac-like GTP-binding protein 5 [K04392]
* 111315292: rac-like GTP-binding protein 5 [K04392]
* 111317258: rac-like GTP-binding protein RHO1 isoform X1 [K04392]
* 111318719: rac-like GTP-binding protein RAC13 [K04392]
* 111284273: serine/threonine-protein kinase STY8-like [K06272; EC 2.7.11.1]
* 111309034: serine/threonine-protein kinase TOR isoform X1 [K07203; EC 2.7.11.1]
